EMBL GEMs Actinomadura madurae DSM 43067: Alternate Carbon Metabolism
Organism: Actinomadura madurae DSM 43067
131 reactions and 148 genes.
The model file names no subsystems; reactions are grouped by the subsystem or pathway that their identifiers have in BiGG, VMH, KEGG or MetaCyc, so a group may be only a fragment of its pathway.

reaction | equation | compartment | EC | gene rule | PMID
12PPDt: S-Propane-1,2-diol facilitated transport | (S)-Propane-1,2-diol [extracellular space] <=> (S)-Propane-1,2-diol [cytosol] | several | - | K8Z49_RS01595 [WP_021595882_1] or WP_021600102.1 | -
2DGLCNRx: 2-dehydro-D-gluconate reductase (NADH) | H+ + NADH + 2-Dehydro-D-gluconate => D-Gluconate + NAD+ | cytosol | - | WP_075021252.1 | -
5DGLCNR: 5-dehydro-D-gluconate reductase | 5-Dehydro-D-gluconate + H+ + NADPH <=> D-Gluconate + NADP+ | cytosol | 1.1.1.69 | K8Z49_RS48845 [WP_021592347_1] or WP_033330977.1 | -
GNK: Gluconokinase | ATP + D-Gluconate => 6-Phospho-D-gluconate + ADP + H+ | cytosol | 2.7.1.12 | K8Z49_RS38670 [WP_021597121_1] | -
2DGLCNRy: 2-dehydro-D-gluconate reductase (NADPH) | H+ + NADPH + 2-Dehydro-D-gluconate => D-Gluconate + NADP+ | cytosol | 1.1.1.215 | WP_075021252.1 | -
2HH24DDH1: 2hh24dd hydratase | H2O + 2-Hydroxyhepta-2-4-dienedioate => 2,4-Dihydroxyhept-2-enedioate | cytosol | - | K8Z49_RS07945 [WP_021595957_1] or WP_075021461.1 | -
DHEDAA: 2,4-dihydroxyhept-2-ene-1,7-dioic acid aldolase | 2,4-Dihydroxyhept-2-enedioate => Pyruvate + Succinic semialdehyde | cytosol | 4.1.2.52 | WP_075021179.1 | -
DDPGALA: 2-dehydro-3-deoxy-6-phosphogalactonate aldolase | 2-Dehydro-3-deoxy-D-galactonate 6-phosphate <=> Glyceraldehyde 3-phosphate + Pyruvate | cytosol | 4.1.2.55 | - | -
TGBPA: Tagatose-bisphosphate aldolase | D-Tagatose 1,6-biphosphate <=> Dihydroxyacetone phosphate + Glyceraldehyde 3-phosphate | cytosol | 4.1.2.40 | - | -
RMPA: Rhamnulose-1-phosphate aldolase | L-Rhamnulose 1-phosphate <=> Dihydroxyacetone phosphate + L-Lactaldehyde | cytosol | 4.1.2.19 | - | -
LCADi: Lactaldehyde dehydrogenase | H2O + L-Lactaldehyde + NAD+ => 2 H+ + L-Lactate + NADH | cytosol | 1.2.1.22 | WP_021593721.1 or K8Z49_RS37305 [WP_021598082_1] or WP_075021757.1 or WP_075022557.1 or WP_075024720.1 or WP_083598349.1 | -
MCITL2: Methylisocitrate lyase | Methylisocitrate <=> Pyruvate + Succinate | cytosol | 4.1.3.30 | K8Z49_RS20625 [WP_021593025_1] or WP_075023103.1 | -
OCOAT2r: 3-oxoacid CoA-transferase (Succinyl-CoA: 3-methylbutanoate) | Succinyl-CoA + 3-Methylbutanoic acid <=> Succinate + Isovaleryl-CoA | cytosol | - | - | -
VOR1b: 4-methyl-2-oxopentaoate dehydrogenase (ferredoxin) | 4-Methyl-2-oxopentanoate + CoA + Ferredoxin (oxidized form 4:2) <=> CO2 + H+ + Isovaleryl-CoA + Ferredoxin (reduced form 4:2) | cytosol | - | - | -
VOR3b: 3-methyl-2-oxopentanoate dehydrogenase (ferredoxin) | (S)-3-Methyl-2-oxopentanoate + CoA + Ferredoxin (oxidized form 4:2) <=> CO2 + H+ + 2-Methylbutanoyl-CoA + Ferredoxin (reduced form 4:2) | cytosol | - | - | -
3HCINNMH: 3-hydroxycinnamate hydroxylase | 3-hydroxycinnamic acid + H+ + NADH + O2 => 2,3-dihydroxicinnamic acid + H2O + NAD+ | cytosol | 1.14.13.127 | WP_075021645.1 | -
DHCINDO: 2,3-dihydroxycinnamate 1,2-dioxygenase | 2,3-dihydroxicinnamic acid + O2 => H+ + 2-hydroxy-6-ketononatrienedioate | cytosol | 1.13.11.16 | WP_075023772.1 | -
HKNTDH: 2-hydroxy-6-ketononotrienedioate hydrolase | H2O + 2-hydroxy-6-ketononatrienedioate => Fumarate + H+ + 2-Oxopent-4-enoate | cytosol | 3.7.1.14 | WP_075020334.1 | -
OP4ENH: 2-oxopent-4-enoate hydratase | H2O + 2-Oxopent-4-enoate => 4-Hydroxy-2-oxopentanoate | cytosol | 4.2.1.80 | K8Z49_RS07945 [WP_021595957_1] or WP_024935478.1 | -
HOPNTAL: 4-hydroxy-2-oxopentanoate aldolase | 4-Hydroxy-2-oxopentanoate => Acetaldehyde + Pyruvate | cytosol | 4.1.3.39 | dmpG [WP_021595955_1] | -
ALDD2x: Aldehyde dehydrogenase (acetaldehyde, NAD) | Acetaldehyde + H2O + NAD+ => Acetate + 2 H+ + NADH | cytosol | 1.2.1.5 | K8Z49_RS24160 [WP_021591404_1] or WP_021593721.1 or WP_075021792.1 or K8Z49_RS09285 [WP_075021941_1] or WP_075022557.1 or WP_075024720.1 or WP_075024770.1 or WP_083598349.1 | -
ALDD2y: Aldehyde dehydrogenase (acetaldehyde, NADP) | Acetaldehyde + H2O + NADP+ => Acetate + 2 H+ + NADPH | cytosol | 1.2.1.5 | WP_075022557.1 | -
3HPPPNH: 3-(3-hydroxy-phenyl)propionate hydroxylase | 3-(3-hydroxy-phenyl)propionate + H+ + NADH + O2 => 3-(2,3-Dihydroxyphenyl)propanoate + H2O + NAD+ | cytosol | 1.14.13.127 | WP_075021645.1 | -
HPPPNDO: 2,3-dihydroxypheylpropionate 1,2-dioxygenase | 3-(2,3-Dihydroxyphenyl)propanoate + O2 => H+ + 2-Hydroxy-6-oxonona-2,4-diene-1,9-dioate | cytosol | 1.13.11.16 | WP_075023772.1 | -
HKNDDH: 2-hydroxy-6-ketonona-2,4-dienedioic acid hydrolase | H2O + 2-Hydroxy-6-oxonona-2,4-diene-1,9-dioate => H+ + 2-Oxopent-4-enoate + Succinate | cytosol | 3.7.1.14 | WP_075020334.1 | -
AB6PGH: Arbutin 6-phosphate glucohydrolase | Arbutin 6-phosphate + H2O => D-Glucose 6-phosphate + Hydroquinone | cytosol | 3.2.1.86 | WP_075023351.1 or WP_083597679.1 | -
PGMT: Phosphoglucomutase | D-Glucose 1-phosphate <=> D-Glucose 6-phosphate | cytosol | 5.4.2.5 | WP_021595241.1 or K8Z49_RS20825 [WP_021597045_1] | -
TRE6PS: Alpha,alpha-trehalose-phosphate synthase (UDP-forming) | D-Glucose 6-phosphate + UDPglucose => H+ + Alpha,alpha'-Trehalose 6-phosphate + UDP | cytosol | 2.4.1.15 | K8Z49_RS47280 [WP_024935226_1] | -
TRE6PP: Trehalose-phosphatase | H2O + Alpha,alpha'-Trehalose 6-phosphate => Phosphate + Trehalose | cytosol | 3.1.3.12 | K8Z49_RS46950 [WP_075019966_1] and WP_081842896.1 | -
MTI: Maltose trehalose isomerase | Trehalose <=> Maltose | cytosol | 5.4.99.16 | WP_075020640.1 or WP_083597828.1 | -
AMALT1: Amylomaltase (maltotriose) | Maltose + Maltotriose => D-Glucose + Maltotetraose | cytosol | 2.4.1.25 | WP_075022618.1 | -
XYLI2: Xylose isomerase | D-Glucose <=> D-Fructose | cytosol | 5.3.1.5 | xylA [WP_021597353_1] | -
AMALT2: Amylomaltase (maltotetraose) | Maltose + Maltotetraose => D-Glucose + Maltopentaose | cytosol | 2.4.1.25 | WP_075022618.1 | -
AMALT3: Amylomaltase (maltopentaose) | Maltose + Maltopentaose => D-Glucose + Maltohexaose | cytosol | 2.4.1.25 | WP_075022618.1 | -
AMALT4: Amylomaltase (maltohexaose) | Maltose + Maltohexaose => D-Glucose + Maltoheptaose | cytosol | 2.4.1.25 | WP_075022618.1 | -
MLTG5: Maltodextrin glucosidase (maltoheptaose) | H2O + Maltoheptaose => D-Glucose + Maltohexaose | cytosol | 3.2.1.20 | yicI [WP_075020266_1] or WP_075024335.1 | -
MLTG4: Maltodextrin glucosidase (maltohexaose) | H2O + Maltohexaose => D-Glucose + Maltopentaose | cytosol | 3.2.1.20 | yicI [WP_075020266_1] or WP_075024335.1 | -
MLTG3: Maltodextrin glucosidase (maltopentaose) | H2O + Maltopentaose => D-Glucose + Maltotetraose | cytosol | 3.2.1.74 | yicI [WP_075020266_1] or WP_075024335.1 | -
MLTG2: Maltodextrin glucosidase (maltotetraose) | H2O + Maltotetraose => D-Glucose + Maltotriose | cytosol | - | yicI [WP_075020266_1] or WP_075024335.1 | -
MLTG1: Maltodextrin glucosidase (maltotriose) | H2O + Maltotriose => D-Glucose + Maltose | cytosol | 3.2.1.20 | yicI [WP_075020266_1] or WP_075024335.1 | -
MOTS1: Maltooligosyltrehalose synthase (maltotetraose) | Maltotetraose => Maltosyltrehalose | cytosol | - | - | -
MOTH1: Maltooligosyltrehalose trehalohydrolase (maltosyltrehalose) | H2O + Maltosyltrehalose => Maltose + Trehalose | cytosol | - | WP_075020681.1 | -
MOTS2: Maltooligosyltrehalose synthase (maltopentaose) | Maltopentaose => Maltotriosyltrehalose | cytosol | - | - | -
MOTH2: Maltooligosyltrehalose trehalohydrolase (maltotriosyltrehalose) | H2O + Maltotriosyltrehalose => Maltotriose + Trehalose | cytosol | - | WP_075020681.1 | -
MOTS3: Maltooligosyltrehalose synthase (maltohexaose) | Maltohexaose => Maltotetraosyltrehalose | cytosol | - | - | -
MOTH3: Maltooligosyltrehalose trehalohydrolase (maltotetraosyltrehalose) | H2O + Maltotetraosyltrehalose => Maltotetraose + Trehalose | cytosol | - | WP_075020681.1 | -
MOTS4: Maltooligosyltrehalose synthase (maltoheptaose) | Maltoheptaose => Maltopentaosyltrehalose | cytosol | - | - | -
MOTH4: Maltooligosyltrehalose trehalohydrolase (maltopentaosyltrehalose) | H2O + Maltopentaosyltrehalose => Maltopentaose + Trehalose | cytosol | - | WP_075020681.1 | -
ACNML: N-Acetylneuraminate lyase | N-Acetylneuraminate => N-Acetyl-D-mannosamine + Pyruvate | cytosol | 4.1.3.3 | WP_075021200.1 | -
AMANK: N-acetyl-D-mannosamine kinase | N-Acetyl-D-mannosamine + ATP => N-Acetyl-D-mannosamine 6-phosphate + ADP + H+ | cytosol | 2.7.1.60 | K8Z49_RS43610 [WP_033330682_1] | -
AMANAPEr: N-acetylmannosamine 6-phosphate epimerase | N-Acetyl-D-mannosamine 6-phosphate <=> N-Acetyl-D-glucosamine 6-phosphate | cytosol | 5.1.3.9 | - | -
AGDC: N-acetylglucosamine-6-phosphate deacetylase | N-Acetyl-D-glucosamine 6-phosphate + H2O => Acetate + D-Glucosamine 6-phosphate | cytosol | 3.5.1.25 | WP_075020736.1 or WP_075023614.1 | -
G6PDA: Glucosamine-6-phosphate deaminase | D-Glucosamine 6-phosphate + H2O => D-Fructose 6-phosphate + Ammonium | cytosol | 3.5.99.6 | WP_075023606.1 | -
M1PD: Mannitol-1-phosphate 5-dehydrogenase | D-Mannitol 1-phosphate + NAD+ <=> D-Fructose 6-phosphate + H+ + NADH | cytosol | 1.1.1.17 | WP_083598442.1 | -
MAN6PI: Mannose-6-phosphate isomerase | D-Mannose 6-phosphate <=> D-Fructose 6-phosphate | cytosol | 5.3.1.8 | K8Z49_RS04665 [WP_021599816_1] or WP_075020232.1 | -
ALCD1: Alcohol dehydrogenase (methanol) | Methanol + NAD+ <=> Formaldehyde + H+ + NADH | cytosol | 1.1.1.244 | WP_075022547.1 | -
ALCD19: Alcohol dehydrogenase (glycerol) | D-Glyceraldehyde + H+ + NADH <=> Glycerol + NAD+ | cytosol | 1.1.1.72 | K8Z49_RS37305 [WP_021598082_1] or WP_075022551.1 | -
GLYK: Glycerol kinase | ATP + Glycerol => ADP + Glycerol 3-phosphate + H+ | cytosol | 2.7.1.30 | WP_075023692.1 | -
G3PT: Glycerol-3-phosphatase | Glycerol 3-phosphate + H2O => Glycerol + Phosphate | cytosol | 3.1.3.21 | WP_075019850.1 | -
ALCD4: Alcohol dehydrogenase (butanol) | NAD+ + Butanol <=> Butanal + H+ + NADH | cytosol | 1.1.1, 1.1.1.- | WP_075022547.1 or WP_075022551.1 | -
ALDD4: Aldehyde dehydrogenase (butanal, NAD) | Butanal + H2O + NAD+ => Butyrate (n-C4:0) + 2 H+ + NADH | cytosol | - | WP_075024720.1 | -
ALDD19xr: Aldehyde dehydrogenase (phenylacetaldehyde, NAD) | H2O + NAD+ + Phenylacetaldehyde <=> 2 H+ + NADH + Phenylacetic acid | cytosol | 1.2.1.5 | WP_075023250.1 or WP_083597789.1 or WP_083598349.1 | -
PACCOAL: Phenylacetate-CoA ligase | ATP + CoA + Phenylacetic acid => AMP + Phenylacetyl-CoA + Diphosphate | cytosol | 6.2.1.30 | WP_083598002.1 | -
PACCOAE: Ring 1,2-phenylacetyl-CoA epoxidase (NADPH) | H+ + NADPH + O2 + Phenylacetyl-CoA => H2O + NADP+ + Ring 1,2-epoxyphenylacetyl-CoA | cytosol | - | - | -
REPHACCOAI: Ring 1,2-epoxyphenylacetyl-CoA isomerase (oxepin-CoA forming) | Ring 1,2-epoxyphenylacetyl-CoA <=> 2-oxepin-2(3H)-ylideneacetyl-CoA | cytosol | - | WP_075022251.1 | -
OXCOAHDH: Oxepin-CoA hydrolase/ 3-oxo-5,6-dehydrosuberyl-CoA semialdehyde dehydrogenase (NADP+) | 2-oxepin-2(3H)-ylideneacetyl-CoA + 2 H2O + NADP+ => 3-oxo-5,6-dehydrosuberyl-CoA + 2 H+ + NADPH | cytosol | - | WP_075021790.1 | -
OXDHCOAT: 3-oxo-5,6-dehydrosuberyl-CoA thiolase | 3-oxo-5,6-dehydrosuberyl-CoA + CoA => 2,3-dehydroadipyl-CoA + Acetyl-CoA | cytosol | 2.3.1.223 | K8Z49_RS47780 [WP_021598803_1] and WP_075022251.1 | -
DHACOAH: 2,3-dehydroadipyl-CoA hydratase | 2,3-dehydroadipyl-CoA + H2O <=> (3S)-3-Hydroxyadipyl-CoA | cytosol | 4.2.1.17 | WP_021592106.1 or WP_075020301.1 | -
HADPCOADH3: 3-hydroxyadipyl-CoA dehydrogenase (NAD+) | (3S)-3-Hydroxyadipyl-CoA + NAD+ <=> H+ + NADH + 3-Oxoadipyl-CoA | cytosol | 1.1.1.35 | WP_075022946.1 | -
ALDD3y: Aldehyde dehydrogenase (propanal, NADP) | H2O + NADP+ + Propanal => 2 H+ + NADPH + Propionate (n-C3:0) | cytosol | - | WP_075022557.1 | -
ACCOAL: Acetate-CoA ligase (ADP-forming) | ATP + CoA + Propionate (n-C3:0) => ADP + Phosphate + Propanoyl-CoA | cytosol | 6.2.1.13 | WP_075020748.1 | -
MCITS: 2-methylcitrate synthase | H2O + Oxaloacetate + Propanoyl-CoA => 2-Methylcitrate + CoA + H+ | cytosol | 2.3.3.5 | - | -
MCITD: 2-methylcitrate dehydratase | 2-Methylcitrate => Cis-2-Methylaconitate + H2O | cytosol | 4.2.1.79 | - | -
MICITDr: 2-methylisocitrate dehydratase | Cis-2-Methylaconitate + H2O <=> Methylisocitrate | cytosol | 4.2.1.99 | WP_075024451.1 | -
PTA2: Phosphate acetyltransferase | Phosphate + Propanoyl-CoA => CoA + Propanoyl phosphate | cytosol | 2.3.1.8 | - | -
PPAKr: Propionate kinase | ADP + Propanoyl phosphate <=> ATP + Propionate (n-C3:0) | cytosol | 2.7.2.15 | WP_024935511.1 | -
ALLTAMH: Allantoate amidohydrolase | Allantoate + 2 H+ + 2 H2O => CO2 + 2 Ammonium + (-)-Ureidoglycolate | cytosol | 3.5.3.9 | WP_075022084.1 | -
ARAI: L-arabinose isomerase | L-Arabinose <=> L-Ribulose | cytosol | 5.3.1.4 | WP_075022651.1 | -
RBK_L1: L-ribulokinase (L-ribulose) | ATP + L-Ribulose => ADP + H+ + L-Ribulose 5-phosphate | cytosol | 2.7.1.16 | WP_075022652.1 | -
RBP4E: L-ribulose-phosphate 4-epimerase | L-Ribulose 5-phosphate <=> D-Xylulose 5-phosphate | cytosol | 5.1.3.4 | K8Z49_RS03665 [WP_021599566_1] or WP_083597970.1 | -
ARGDr: Arginine deiminase | L-Arginine + H2O => L-Citrulline + Ammonium | cytosol | 3.5.3.6 | WP_021593658.1 or WP_075022916.1 | -
BGLA1: 6-phospho-beta-glucosidase | H2O + 6pgg c => D-Glucose 6-phosphate + D-Glucose | cytosol | - | WP_075023351.1 | -
CDGUNPD: 3,5-cyclic-nucleotide phosphodiesterase | H2O + Cyclic diguanosine monophosphate => H+ + 5-Phosphoguanylyl(3->5)guanosine | cytosol | - | K8Z49_RS08460 [WP_021594474_1] or K8Z49_RS20240 [WP_021598428_1] or WP_075019583.1 or WP_075019586.1 or WP_075020826.1 or WP_075022184.1 or WP_075022475.1 or WP_075024771.1 | -
CYTDH: Cytidine hydrolase | Cytidine + H2O => Cytosine + D-Ribose | cytosol | 3.2.2.8 | WP_075023923.1 | -
RBK: Ribokinase | ATP + D-Ribose => ADP + H+ + Alpha-D-Ribose 5-phosphate | cytosol | 2.7.1.15 | WP_021598658.1 or K8Z49_RS14345 [WP_021599641_1] or WP_075020537.1 | -
PPM: Phosphopentomutase | Alpha-D-Ribose 1-phosphate <=> Alpha-D-Ribose 5-phosphate | cytosol | 5.4.2, 5.4.2.2, 5.4.2.7 | WP_075020059.1 | -
DDGLK: 2-dehydro-3-deoxygluconokinase | 2-Dehydro-3-deoxy-D-gluconate + ATP => 2-Dehydro-3-deoxy-D-gluconate 6-phosphate + ADP + H+ | cytosol | 2.7.1.45 | K8Z49_RS16440 [WP_024935028_1] or K8Z49_RS24455 [WP_075021579_1] or WP_075022148.1 | -
DHAPT: Dihydroxyacetone phosphotransferase | Dihydroxyacetone + Phosphoenolpyruvate => Dihydroxyacetone phosphate + Pyruvate | cytosol | 2.7.1.121 | dhaM [WP_021593965_1] and dhaK [WP_021593967_1] and WP_021599327.1 and WP_075020738.1 and WP_083598365.1 | -
DRBK: Deoxyribokinase | ATP + Deoxyribose => 2-Deoxy-D-ribose 5-phosphate + ADP + H+ | cytosol | 2.7.1.15 | K8Z49_RS14345 [WP_021599641_1] | -
DRPA: Deoxyribose-phosphate aldolase | 2-Deoxy-D-ribose 5-phosphate => Acetaldehyde + Glyceraldehyde 3-phosphate | cytosol | 4.1.2.4 | deoC [WP_024935625_1] | -
DTARTD: D(-)-tartrate dehydratase | D-tartrate => H2O + Oxaloacetate | cytosol | 4.2.1.81 | K8Z49_RS19420 [WP_021595374_1] | -
FORCT: Formyl-CoA Transferase | Formyl-CoA + Oxalate <=> Formate + Oxalyl-CoA | cytosol | 2.8.3.16 | K8Z49_RS00710 [WP_021591553_1] or WP_075025045.1 | -
FRUK: Fructose-1-phosphate kinase | ATP + D-Fructose 1-phosphate => ADP + D-Fructose 1,6-bisphosphate + H+ | cytosol | 2.7.1.56 | K8Z49_RS09605 [WP_024936658_1] or WP_075021707.1 | -
GALCTD: Galactarate dehydratase | D-Galactarate => 5-Dehydro-4-deoxy-D-glucarate + H2O | cytosol | 4.2.1.42 | K8Z49_RS25885 [WP_021592683_1] | -
GLCRAL: 5-dehydro-4-deoxyglucarate aldolase | 5-Dehydro-4-deoxy-D-glucarate => 2-Hydroxy-3-oxopropanoate + Pyruvate | cytosol | 4.1.2.20 | WP_075021184.1 | -
HPYRI: Hydroxypyruvate isomerase | Hydroxypyruvate <=> 2-Hydroxy-3-oxopropanoate | cytosol | 5.3.1.22 | K8Z49_RS41680 [WP_021594217_1] | -
TRSARr: Tartronate semialdehyde reductase | 2-Hydroxy-3-oxopropanoate + H+ + NADH <=> (R)-Glycerate + NAD+ | cytosol | 1.1.1.60 | K8Z49_RS48380 [WP_021592471_1] or K8Z49_RS32645 [WP_021594250_1] or WP_075023204.1 | -
GALCTND: Galactonate dehydratase | D-Galactonate => 2-Dehydro-3-deoxy-D-galactonate + H2O | cytosol | 4.2.1.6 | dgoD [WP_021600377_1] | -
DDGALK: 2-dehydro-3-deoxygalactonokinase | 2-Dehydro-3-deoxy-D-galactonate + ATP => 2-Dehydro-3-deoxy-D-galactonate 6-phosphate + ADP + H+ | cytosol | 2.7.1.58 | - | -
GALS3: A-galactosidase (melibiose) | H2O + Melibiose => D-Galactose + D-Glucose | cytosol | 3.2.1.22 | yicI [WP_075020266_1] or WP_075021973.1 | -
GALKr: Galactokinase | ATP + D-Galactose <=> ADP + Alpha-D-Galactose 1-phosphate + H+ | cytosol | 2.7.1.6 | WP_075020327.1 or WP_075020929.1 | -
GLCRD: Glucarate dehydratase | D-Glucarate => 5-Dehydro-4-deoxy-D-glucarate + H2O | cytosol | 4.2.1.40 | WP_021596967.1 or WP_075022602.1 or WP_083598012.1 | -
GLTPD: Galactitol-1-phosphate dehydrogenase | Galactitol 1-phosphate + NAD+ <=> H+ + NADH + D-Tagatose 6-phosphate | cytosol | 1.1.1.251, 1.1.1. | WP_021599328.1 | -
PFK_2: Phosphofructokinase | ATP + D-Tagatose 6-phosphate => ADP + H+ + D-Tagatose 1,6-biphosphate | cytosol | 2.7.1.56 | K8Z49_RS09605 [WP_024936658_1] or WP_075021707.1 | -
HPYRRx: Hydroxypyruvate reductase (NADH) | H+ + Hydroxypyruvate + NADH => (R)-Glycerate + NAD+ | cytosol | 1.1.1.81 | WP_021592328.1 or WP_075021252.1 or WP_075022272.1 | -
HPYRRy: Hydroxypyruvate reductase (NADPH) | H+ + Hydroxypyruvate + NADPH => (R)-Glycerate + NADP+ | cytosol | 1.1.1.81 | WP_075021252.1 | -
INOSR: Ketoinositol reductase | Myo-Inositol + NADP+ <=> H+ + NADPH + 2-Inosose | cytosol | - | K8Z49_RS11935 [WP_075020393_1] | -
LACZ: B-galactosidase | H2O + Lactose => D-Galactose + D-Glucose | cytosol | 3.2.1.23 | WP_075020581.1 or WP_075021738.1 | -
LACZpp: B-galactosidase | H2O + Lactose => D-Galactose + D-Glucose | periplasm | 3.2.1.23 | WP_075020580.1 or WP_075021738.1 | -
MALDDH: Malate decarboxylating oxidoreductase (decarboxylating) | D-Malate + NAD+ => CO2 + NADH + Pyruvate | cytosol | 1.1.1.83 | K8Z49_RS40625 [WP_024935776_1] | -
MMM: Methylmalonyl-CoA mutase | Succinyl-CoA => (S)-Methylmalonyl-CoA | cytosol | - | WP_075022506.1 | -
MME: Methylmalonyl-CoA epimerase | (R)-Methylmalonyl-CoA <=> (S)-Methylmalonyl-CoA | cytosol | 5.1.99.1 | mce [WP_021597709_1] or K8Z49_RS11700 [WP_021599649_1] | -
MMM2: Methylmalonyl-CoA mutase | Succinyl-CoA => (R)-Methylmalonyl-CoA | cytosol | 5.4.99.2 | K8Z49_RS31430 [WP_075021306_1] or WP_075022506.1 or (WP_021599740.1 and WP_075021715.1) | -
PGLYCP: Phosphoglycolate phosphatase | 2-Phosphoglycolate + H2O => Glycolate + Phosphate | cytosol | 3.1.3.18 | K8Z49_RS20825 [WP_021597045_1] or WP_075020794.1 or WP_075022532.1 | -
GLYCTO2: Glycolate oxidase | Glycolate + Ubiquinone-8 => Glyoxylate + Ubiquinol-8 | cytosol | - | K8Z49_RS46995 [WP_075019972_1] | -
GLYCTO3: Glycolate oxidase | Glycolate + Menaquinone 8 => Glyoxylate + Menaquinol 8 | cytosol | - | K8Z49_RS46995 [WP_075019972_1] | -
GLYCTO4: Glycolate oxidase | 2-Demethylmenaquinone 8 + Glycolate => 2-Demethylmenaquinol 8 + Glyoxylate | cytosol | - | K8Z49_RS46995 [WP_075019972_1] | -
PMANM: Phosphomannomutase | D-Mannose 1-phosphate <=> D-Mannose 6-phosphate | cytosol | 5.4.2.8 | K8Z49_RS04665 [WP_021599816_1] or WP_075020669.1 or WP_075020722.1 or WP_075023900.1 | -
MN6PP: Mannose 6-phosphate phosphatase | H2O + D-Mannose 6-phosphate => D-Mannose + Phosphate | cytosol | - | WP_021598872.1 | -
RMI: L-rhamnose isomerase | L-Rhamnose <=> L-Rhamnulose | cytosol | 5.3.1.14 | WP_075020519.1 | -
RMK: Rhamnulokinase | ATP + L-Rhamnulose => ADP + H+ + L-Rhamnulose 1-phosphate | cytosol | 2.7.1.5 | WP_075020517.1 | -
UDPG4E: UDPglucose 4-epimerase | UDPglucose <=> UDPgalactose | cytosol | 5.1.3.2 | K8Z49_RS33595 [WP_021591692_1] or galE [WP_021598679_1] or WP_024935787.1 or WP_075019637.1 or WP_075020372.1 or K8Z49_RS11885 [WP_075020400_1] or WP_075020804.1 or WP_075022360.1 or K8Z49_RS26260 [WP_075024132_1] | -
URIH: Uridine hydrolase | H2O + Uridine => D-Ribose + Uracil | cytosol | 3.2.2.3 | WP_075023923.1 | -
XYLI1: Xylose isomerase | D-Xylose <=> D-Xylulose | cytosol | 5.3.1.5 | xylA [WP_021597353_1] | -
XYLK: Xylulokinase | ATP + D-Xylulose => ADP + H+ + D-Xylulose 5-phosphate | cytosol | 2.7.1.17 | WP_033331138.1 or WP_075024932.1 or WP_081842891.1 | -
XYLK2: L-xylulokinase | ATP + L-Xylulose => ADP + H+ + L-Xylulose 5-phosphate | cytosol | 2.7.1.53 | WP_075024932.1 | -
X5PL3E: L-xylulose 5-phosphate 3-epimerase | L-Xylulose 5-phosphate => L-Ribulose 5-phosphate | cytosol | 5.1.3.22 | K8Z49_RS03665 [WP_021599566_1] | -
GGGABADr: Gamma-glutamyl-gamma aminobutyric acid dehydrogenase | Gamma-glutamyl-gamma-butyraldehyde + H2O + NADP+ <=> Gamma-glutamyl-gamma aminobutyric acid + 2 H+ + NADPH | cytosol | 1.2.1.- | WP_021593721.1 or K8Z49_RS09285 [WP_075021941_1] or WP_075024770.1 | -
GGGABAH: Gamma-glutamyl-gamma-aminobutyric acid hydrolase | Gamma-glutamyl-gamma aminobutyric acid + H2O => 4-Aminobutanoate + L-Glutamate | cytosol | 3.5.1.94 | - | -
GGPTRCS: Gamma glutamyl putrescine synthase | ATP + L-Glutamate + Putrescine => ADP + Gamma-glutamyl-putrescine + H+ + Phosphate | cytosol | 6.3.1.11 | WP_083598533.1 | -
GGPTRCO: Gamma glutamyl putrescine oxidase | Gamma-glutamyl-putrescine + H2O + O2 => Gamma-glutamyl-gamma-butyraldehyde + Hydrogen peroxide + Ammonium | cytosol | - | WP_075019646.1 | -